Organism: Azospirillum lipoferum. Proteins placed by automatic annotation (unreviewed entries).

Other members. Genes: FZ942_23285 (A0A5A9GHJ7)

Pathway: UDP-alpha-D-xylose biosynthesis (nucleotide-sugar biosynthesis) in Azospirillum lipoferum.
